Pathway: Glutathione metabolism - Micromonospora chalcea
KEGG pathway mchl00480
Organism: Micromonospora chalcea (Prokaryotes > Bacteria > Actinomycetota > Micromonospora)
Derived from the reference map by orthology, which does not show that the pathway is active here.
Class: Metabolism > Metabolism of other amino acids

Reactions:
* L-Glutamate => gamma-L-Glutamyl-L-cysteine. ATP + L-Glutamate + L-Cysteine <=> ADP + Orthophosphate + gamma-L-Glutamyl-L-cysteine (R00894, EC 6.3.2.2). Catalysed by glutamate---cysteine ligase: egtA (PVK74_07295); glutamate---cysteine ligase / carboxylate-amine ligase: PVK74_03695, PVK74_16185.
* 5-Oxoproline => L-Glutamate. ATP + 5-Oxoproline + 2 H2O <=> ADP + Orthophosphate + L-Glutamate (R00251, EC 3.5.2.9). Catalysed by 5-oxoprolinase (ATP-hydrolysing) subunit A: PVK74_21735.
* Glutathione => Glutathione disulfide. Hydrogen peroxide + 2 Glutathione <=> Glutathione disulfide + 2 H2O (R00274, EC 1.11.1.9). Catalysed by glutathione peroxidase: PVK74_12685.
* Glutathione => Cys-Gly + L-Glutamate. Glutathione + H2O <=> Cys-Gly + L-Glutamate (R00494, EC 3.4.19.13). Catalysed by gamma-glutamyltranspeptidase / glutathione hydrolase: PVK74_05765.
* Cys-Gly => Glycine + L-Cysteine. Cys-Gly + H2O <=> L-Cysteine + Glycine (R00899, EC 3.4.11.1, 3.4.11.2). Catalysed by leucyl aminopeptidase: PVK74_13120, PVK74_24535; aminopeptidase N: pepN (PVK74_14630), pepN (PVK74_14990).
* Glutathione + L-Amino acid => (5-L-Glutamyl)-L-amino acid + Cys-Gly. Glutathione + L-Amino acid <=> Cys-Gly + (5-L-Glutamyl)-L-amino acid (R01262, EC 2.3.2.2). Catalysed by gamma-glutamyltranspeptidase / glutathione hydrolase: PVK74_05765.
* R-S-Glutathione => R-S-Cysteinylglycine + L-Glutamate. R-S-Glutathione + H2O <=> R-S-Cysteinylglycine + L-Glutamate (R03916, EC 2.3.2.2). Catalysed by gamma-glutamyltranspeptidase / glutathione hydrolase: PVK74_05765.
* R-S-Cysteinylglycine => S-Substituted L-cysteine + Glycine. R-S-Cysteinylglycine + H2O <=> S-Substituted L-cysteine + Glycine (R04951, EC 3.4.11.1, 3.4.11.2). Catalysed by leucyl aminopeptidase: PVK74_13120, PVK74_24535; aminopeptidase N: pepN.
* NADP+ => NADPH. Isocitrate + NADP+ <=> 2-Oxoglutarate + CO2 + NADPH + H+ (R00267, EC 1.1.1.42). Catalysed by isocitrate dehydrogenase: PVK74_17080.
* NADP+ => NADPH. 6-Phospho-D-gluconate + NADP+ <=> D-Ribulose 5-phosphate + CO2 + NADPH + H+ (R01528, EC 1.1.1.44). Catalysed by 6-phosphogluconate dehydrogenase: gndA (PVK74_14430), gnd (PVK74_21075).
* NADP+ => NADPH. beta-D-Glucose 6-phosphate + NADP+ <=> D-Glucono-1,5-lactone 6-phosphate + NADPH + H+ (R02736, EC 1.1.1.363, 1.1.1.49). Catalysed by glucose-6-phosphate 1-dehydrogenase: zwf (PVK74_11725).
* Putrescine => Spermidine. S-Adenosylmethioninamine + Putrescine <=> 5'-Methylthioadenosine + Spermidine (R01920, EC 2.5.1.16). Catalysed by spermidine synthase: PVK74_21880.
* Cadaverine => Aminopropylcadaverine. S-Adenosylmethioninamine + Cadaverine <=> 5'-Methylthioadenosine + Aminopropylcadaverine (R08359, EC 2.5.1.16). Catalysed by spermidine synthase: PVK74_21880.
